# Valine, leucine and isoleucine biosynthesis - Bradyrhizobium icense
KEGG pathway bic00290
Organism: Bradyrhizobium icense (Prokaryotes > Bacteria > Alphaproteobacteria > Bradyrhizobium)
Genes are placed on KEGG's reference pathway by orthology. The organism may not use every step.
Class: Metabolism > Amino acid metabolism

[Valine/isoleucine biosynthesis, pyruvate => valine / 2-oxobutanoate => isoleucine (module M00019, complete in this genome)]
1. Pyruvate => (S)-2-Acetolactate. (S)-2-Acetolactate + CO2 <=> 2 Pyruvate (R00226, EC 2.2.1.6). Catalysed by acetolactate synthase I/II/III large subunit: LMTR13_04900, LMTR13_05685, LMTR13_20500, LMTR13_28465, LMTR13_30600, LMTR13_31165; acetolactate synthase I/III small subunit: LMTR13_31155.
2. (S)-2-Acetolactate <=> 3-Hydroxy-3-methyl-2-oxobutanoic acid (R05071, EC 1.1.1.86). Catalysed by ketol-acid reductoisomerase: LMTR13_31135.
3. 3-Hydroxy-3-methyl-2-oxobutanoic acid <=> (R)-2,3-Dihydroxy-3-methylbutanoate. (R)-2,3-Dihydroxy-3-methylbutanoate + NADP+ <=> 3-Hydroxy-3-methyl-2-oxobutanoic acid + NADPH + H+ (R04440, EC 1.1.1.86). Catalysed by ketol-acid reductoisomerase: LMTR13_31135.
  Alternative to steps 2-3: (S)-2-Acetolactate => (R)-2,3-Dihydroxy-3-methylbutanoate. (R)-2,3-Dihydroxy-3-methylbutanoate + NADP+ <=> (S)-2-Acetolactate + NADPH + H+ (R04439, EC 1.1.1.86). Catalysed by ketol-acid reductoisomerase: LMTR13_31135.
4. (R)-2,3-Dihydroxy-3-methylbutanoate => 3-Methyl-2-oxobutanoic acid. (R)-2,3-Dihydroxy-3-methylbutanoate <=> 3-Methyl-2-oxobutanoic acid + H2O (R04441, EC 4.2.1.9). Catalysed by dihydroxy-acid dehydratase: LMTR13_02275, LMTR13_19335, LMTR13_22990.
5. 3-Methyl-2-oxobutanoic acid => L-Valine. L-Valine + 2-Oxoglutarate <=> 3-Methyl-2-oxobutanoic acid + L-Glutamate (R01214, EC 2.6.1.42). Catalysed by branched-chain amino acid aminotransferase: LMTR13_33090, LMTR13_33095.
6. New starting compound: 2-Oxobutanoate => (S)-2-Aceto-2-hydroxybutanoate. Pyruvate + 2-Oxobutanoate <=> (S)-2-Aceto-2-hydroxybutanoate + CO2 (R08648, EC 2.2.1.6). Catalysed by acetolactate synthase I/II/III large subunit: LMTR13_04900, LMTR13_05685, LMTR13_20500, LMTR13_28465, LMTR13_30600, LMTR13_31165; acetolactate synthase I/III small subunit: LMTR13_31155.
7. (S)-2-Aceto-2-hydroxybutanoate <=> (R)-3-Hydroxy-3-methyl-2-oxopentanoate (R05069, EC 1.1.1.86). Catalysed by ketol-acid reductoisomerase: LMTR13_31135.
8. (R)-3-Hydroxy-3-methyl-2-oxopentanoate <=> (R)-2,3-Dihydroxy-3-methylpentanoate. (R)-2,3-Dihydroxy-3-methylpentanoate + NADP+ <=> (R)-3-Hydroxy-3-methyl-2-oxopentanoate + NADPH + H+ (R05068, EC 1.1.1.86). Catalysed by ketol-acid reductoisomerase: LMTR13_31135.
9. (R)-2,3-Dihydroxy-3-methylpentanoate => (S)-3-Methyl-2-oxopentanoic acid. (R)-2,3-Dihydroxy-3-methylpentanoate <=> (S)-3-Methyl-2-oxopentanoic acid + H2O (R05070, EC 4.2.1.9). Catalysed by dihydroxy-acid dehydratase: LMTR13_02275, LMTR13_19335, LMTR13_22990.
10. (S)-3-Methyl-2-oxopentanoic acid => L-Isoleucine. L-Isoleucine + 2-Oxoglutarate <=> (S)-3-Methyl-2-oxopentanoic acid + L-Glutamate (R02199, EC 2.6.1.42). Catalysed by branched-chain amino acid aminotransferase: LMTR13_33090, LMTR13_33095.

[Leucine biosynthesis, 2-oxoisovalerate => 2-oxoisocaproate (module M00432, complete in this genome)]
1. 3-Methyl-2-oxobutanoic acid + Acetyl-CoA => alpha-Isopropylmalate. alpha-Isopropylmalate + CoA <=> Acetyl-CoA + 3-Methyl-2-oxobutanoic acid + H2O (R01213, EC 2.3.3.13). Catalysed by 2-isopropylmalate synthase: LMTR13_14780, LMTR13_31010.
2. alpha-Isopropylmalate <=> (2R,3S)-3-Isopropylmalate. alpha-Isopropylmalate <=> 2-Isopropylmaleate + H2O (R03968, EC 4.2.1.33). Catalysed by 3-isopropylmalate/(R)-2-methylmalate dehydratase large subunit: LMTR13_37850; 3-isopropylmalate/(R)-2-methylmalate dehydratase small subunit: LMTR13_37885. Then: (2R,3S)-3-Isopropylmalate <=> 2-Isopropylmaleate + H2O (R04001, EC 4.2.1.33). Catalysed by 3-isopropylmalate/(R)-2-methylmalate dehydratase large subunit: LMTR13_37850; 3-isopropylmalate/(R)-2-methylmalate dehydratase small subunit: LMTR13_37885.
3. (2R,3S)-3-Isopropylmalate => 4-Methyl-2-oxopentanoate. (2R,3S)-3-Isopropylmalate + NAD+ <=> (2S)-2-Isopropyl-3-oxosuccinate + NADH + H+ (R04426, EC 1.1.1.85). Catalysed by 3-isopropylmalate dehydrogenase: LMTR13_29230, LMTR13_37930. Then: 4-Methyl-2-oxopentanoate + CO2 <=> (2S)-2-Isopropyl-3-oxosuccinate (R01652). Non-enzymatic.

[Isoleucine biosynthesis, pyruvate => 2-oxobutanoate (module M00535, partly present)]
1. Pyruvate => (R)-2-Methylmalate. Reaction R07399. No gene is listed for this step.
2. (R)-2-Methylmalate => 2-Methylmaleate. (R)-2-Methylmalate <=> 2-Methylmaleate + H2O (R03896, EC 4.2.1.35). Catalysed by 3-isopropylmalate/(R)-2-methylmalate dehydratase large subunit: LMTR13_37850; 3-isopropylmalate/(R)-2-methylmalate dehydratase small subunit: LMTR13_37885.
3. 2-Methylmaleate => D-erythro-3-Methylmalate. 2-Methylmaleate + H2O <=> D-erythro-3-Methylmalate (R03898, EC 4.2.1.35). Catalysed by 3-isopropylmalate/(R)-2-methylmalate dehydratase large subunit: LMTR13_37850; 3-isopropylmalate/(R)-2-methylmalate dehydratase small subunit: LMTR13_37885.
4. D-erythro-3-Methylmalate => 2-Oxobutanoate. 2-Oxobutanoate + CO2 + NADH + H+ <=> D-erythro-3-Methylmalate + NAD+ (R00994, EC 1.1.1.85). Catalysed by 3-isopropylmalate dehydrogenase: LMTR13_29230, LMTR13_37930.

[Further reactions]
  L-Threonine => 2-Oxobutanoate. L-Threonine <=> 2-Oxobutanoate + Ammonia (R00996, EC 4.3.1.19). Catalysed by threonine dehydratase: LMTR13_04500, LMTR13_25340, LMTR13_26075, LMTR13_28155, LMTR13_31160, LMTR13_34960.
  L-Leucine <=> 4-Methyl-2-oxopentanoate. L-Leucine + 2-Oxoglutarate <=> 4-Methyl-2-oxopentanoate + L-Glutamate (R01090, EC 2.6.1.42). Catalysed by branched-chain amino acid aminotransferase: LMTR13_33090, LMTR13_33095.

[Modules complete in this genome]
  Valine/isoleucine biosynthesis, pyruvate => valine / 2-oxobutanoate => isoleucine (M00019)
  Isoleucine biosynthesis, threonine => 2-oxobutanoate => isoleucine (M00570)
  Leucine biosynthesis, 2-oxoisovalerate => 2-oxoisocaproate (M00432)
